D-alanine biosynthesis in Thiothrix caldifontis

Class: Amino-acid biosynthesis. Proteins placed by automatic annotation (unreviewed entries).

Sub-pathway: D-alanine from L-alanine
Step 1 of 1: alanine racemase (EC 5.1.1.1). Genes: SAMN05660964_02498 (A0A1H4E7M6)
  L-alanine = D-alanine [RHEA:20249]
